Glycerol degradation via glycerol kinase pathway in Mesorhizobium delmotii

Class: Polyol metabolism. Proteins placed by automatic annotation (unreviewed entries).

Sub-pathway: sn-glycerol 3-phosphate from glycerol
Step 1 of 1: glycerol kinase (EC 2.7.1.30). Genes: glpK (BQ8482_100114, A0A2P9A9X3)
  glycerol + ATP = sn-glycerol 3-phosphate + ADP + H(+) [RHEA:21644]
